Pathway: alpha-Linolenic acid metabolism - Luteimonas yindakuii
KEGG pathway lus00592
Organism: Luteimonas yindakuii (Prokaryotes > Bacteria > other Gammaproteobacteria > Luteimonas)
The steps and any description are KEGG's general ones. This genome's genes are matched to them by orthology.
Class: Metabolism > Lipid metabolism

Reactions
3-Oxo-OPC8-CoA => OPC6-CoA. OPC6-CoA + Acetyl-CoA <=> CoA + 3-Oxo-OPC8-CoA (R07891, EC 2.3.1.16). Catalysed by acetyl-CoA acyltransferase: E5843_07425.
3-Oxo-OPC6-CoA => OPC4-CoA. OPC4-CoA + Acetyl-CoA <=> CoA + 3-Oxo-OPC6-CoA (R07895, EC 2.3.1.16). Catalysed by acetyl-CoA acyltransferase: E5843_07425.
3-Oxo-OPC4-CoA => (+)-7-Isojasmonic acid CoA. (+)-7-Isojasmonic acid CoA + Acetyl-CoA <=> CoA + 3-Oxo-OPC4-CoA (R07899, EC 2.3.1.16). Catalysed by acetyl-CoA acyltransferase: E5843_07425.
Phosphatidylcholine => (9Z,12Z,15Z)-Octadecatrienoic acid. Phosphatidylcholine + H2O <=> 1-Acyl-sn-glycero-3-phosphocholine + (9Z,12Z,15Z)-Octadecatrienoic acid (R07859, EC 3.1.1.4). Catalysed by phospholipase A1/A2: E5843_10260.
Phosphatidylcholine => (9Z,12Z,15Z)-Octadecatrienoic acid. Phosphatidylcholine + H2O <=> 2-Acyl-sn-glycero-3-phosphocholine + (9Z,12Z,15Z)-Octadecatrienoic acid (R07860, EC 3.1.1.32). Catalysed by phospholipase A1/A2: E5843_10260.
